Mycolic acid biosynthesis - Halomonas cupida
KEGG pathway hck00074
Organism: Halomonas cupida (Prokaryotes > Bacteria > other Gammaproteobacteria > Halomonas)
The steps and any description are KEGG's general ones. This genome's genes are matched to them by orthology.
Class: Metabolism > Lipid metabolism

## Reactions
* Malonyl-CoA + Acyl-carrier protein => Malonyl-[acyl-carrier protein]. Malonyl-CoA + Acyl-carrier protein <=> CoA + Malonyl-[acyl-carrier protein] (R01626, EC 2.3.1.39). Catalysed by [acyl-carrier-protein] S-malonyltransferase: fabD (MRB56_14095).
* Apo-[acyl-carrier protein] => Acyl-carrier protein. CoA + Apo-[acyl-carrier protein] <=> Adenosine 3',5'-bisphosphate + Acyl-carrier protein (R01625, EC 2.7.8.7). Catalysed by holo-[acyl-carrier protein] synthase: MRB56_13875.

## Other genes on the map
* MRB56_02280: acyl carrier protein [K02078]
* MRB56_02285: phosphopantetheine-binding protein [K02078]
* acpP (MRB56_14085): (GenBank) acyl carrier protein [K02078]
